Organism: Spongiivirga citrea. Proteins placed by automatic annotation (unreviewed entries).

Member: molybdopterin adenylyltransferase (EC 2.7.7.75). Genes: GWK10_09610 (A0A6M0CHP1)
  molybdopterin + ATP + H(+) = adenylyl-molybdopterin + diphosphate [RHEA:31331]
Member: molybdopterin molybdotransferase (EC 2.10.1.1). Genes: GWK10_16155 (A0A6M0CP91)
  adenylyl-molybdopterin + molybdate = Mo-molybdopterin + AMP + H(+) [RHEA:35047]
Member: GTP 3',8-cyclase (EC 4.1.99.22). Genes: moaA (GWK10_16160, A0A6M0CRP2)
  GTP + AH2 + S-adenosyl-L-methionine = (8S)-3',8-cyclo-7,8-dihydroguanosine 5'-triphosphate + 5'-deoxyadenosine + L-methionine + A + H(+) [RHEA:49576]
Member: cyclic pyranopterin monophosphate synthase (EC 4.6.1.17). Genes: moaC (GWK10_16140, A0A6M0CYF8)
  (8S)-3',8-cyclo-7,8-dihydroguanosine 5'-triphosphate = cyclic pyranopterin phosphate + diphosphate [RHEA:49580]

Pathway: molybdopterin biosynthesis (cofactor biosynthesis) in Spongiivirga citrea.
